One subsystem of EMBL GEMs Listeria fleischmannii subsp coloradonensis TTU M1 001, a genome-scale metabolic model of Listeria fleischmannii subsp coloradonensis TTU M1 001: 10 reactions and 7 genes.
The model file names no subsystems; reactions are grouped by the subsystem or pathway that their identifiers have in BiGG, VMH, KEGG or MetaCyc, so a group may be only a fragment of its pathway.

1. Formate-tetrahydrofolate ligase, EC 6.3.4.3
   ATP + Formate + 5,6,7,8-Tetrahydrofolate -> 10-Formyltetrahydrofolate + ADP + Phosphate  (cytosol)
   Genes: WP_007548081.1

2. Methenyltetrahydrofolate cyclohydrolase, EC 3.5.4.9
   H2O + 5,10-Methenyltetrahydrofolate <-> 10-Formyltetrahydrofolate + H+  (cytosol)
   Genes: WP_007543548.1 or WP_007548081.1

3. Glycolaldehyde dehydrogenase, EC 1.2.1.21
   Glycolaldehyde + H2O + NAD+ -> Glycolate + 2 H+ + NADH  (cytosol)
   Genes: WP_099048769.1

4. 2-amino-4-hydroxy-6-hydroxymethyldihydropteridine diphosphokinase
   ATP + 2 Amino 4 hydroxy 6 hydroxymethyl 7 8 dihydropteridine -> AMP + H+ + 2 Amino 4 hydroxy 6 hydroxymethyl 7 8 dihydropteridine diphosphate  (cytosol)
   Genes: WP_007547828.1

5. Dihydropteroate synthase, EC 2.5.1.15
   4-Aminobenzoate + 2 Amino 4 hydroxy 6 hydroxymethyl 7 8 dihydropteridine diphosphate -> Dihydropteroate + Diphosphate  (cytosol)
   Genes: WP_007547826.1

6. Methylenetetrahydrofolate dehydrogenase (NADP), EC 1.5.1.5
   5,10-Methylenetetrahydrofolate + NADP+ <-> 5,10-Methenyltetrahydrofolate + NADPH  (cytosol)
   Genes: WP_007543548.1

7. Methylenetetrahydrofolate dehydrogenase  NAD, EC 1.5.1.15
   5,10-Methylenetetrahydrofolate + NAD+ -> 5,10-Methenyltetrahydrofolate + NADH  (cytosol)

8. 5 10 methylenetetrahydrofolatereductase  NADPH, EC 1.5.1.20
   2 H+ + 5,10-Methylenetetrahydrofolate + NADPH -> 5-Methyltetrahydrofolate + NADP+  (cytosol)
   Genes: WP_007547097.1

9. Dihydrofolate reductase
   7,8-Dihydrofolate + NADP+ <-> NADPH + Folate  (cytosol)
   Genes: WP_007546669.1

10. Folate reductase, EC 1.5.1.3
   NADPH + Folate -> 7,8-Dihydrofolate + NADP+  (cytosol)

Genes: WP_007546669.1, WP_007547826.1, WP_007548081.1, WP_099048769.1, WP_007547828.1, WP_007543548.1, WP_007547097.1

Subsystem: Folate Metabolism